MapMan bin: Coenzyme metabolism > molybdenum cofactor biosynthesis > molybdopterin biosynthesis > molybdopterin synthase complex > sulfur carrier component CNX7
Species: Hordeum vulgare
Database: MapMan bin assignment (PLAZA 5.0)
Identifier: 7.1.2.2.2
Parent bin: Coenzyme metabolism > molybdenum cofactor biosynthesis > molybdopterin biosynthesis > molybdopterin synthase complex

Genes assigned to this bin (1):
- Horvu_MOREX_6H01G380900
